# Inositol phosphate metabolism - Nautilia sp. PV-1
KEGG pathway nap00562
Organism: Nautilia sp. PV-1 (Prokaryotes > Bacteria > Campylobacterota > Nautilia)
Derived from the reference map by orthology, which does not show that the pathway is active here.
Class: Metabolism > Carbohydrate metabolism

Reactions:
1D-myo-Inositol 3-phosphate => myo-Inositol. 1D-myo-Inositol 3-phosphate + H2O <=> myo-Inositol + Orthophosphate (R01187, EC 3.1.3.25). Catalysed by myo-inositol-1(or 4)-monophosphatase: C3L23_00275, C3L23_05005.
Inositol 1-phosphate => myo-Inositol. Inositol 1-phosphate + H2O <=> myo-Inositol + Orthophosphate (R01185, EC 3.1.3.25). Catalysed by myo-inositol-1(or 4)-monophosphatase: C3L23_00275, C3L23_05005.
Glycerone phosphate => D-Glyceraldehyde 3-phosphate. D-Glyceraldehyde 3-phosphate <=> Glycerone phosphate (R01015, EC 5.3.1.1). Catalysed by triosephosphate isomerase (TIM): C3L23_02450.
myo-Inositol 4-phosphate => myo-Inositol. myo-Inositol 4-phosphate + H2O <=> myo-Inositol + Orthophosphate (R01186, EC 3.1.3.25). Catalysed by myo-inositol-1(or 4)-monophosphatase: C3L23_00275, C3L23_05005.
